Phenylalanine metabolism - Cajanus cajan (pigeon pea)
KEGG pathway ccaj00360
Organism: Cajanus cajan (pigeon pea) (Eukaryotes > Plants > Eudicots > Pea family)
Genes are placed on KEGG's reference pathway by orthology. The organism may not use every step.
Class: Metabolism > Amino acid metabolism

Reactions
5-Carboxy-2-pentenoyl-CoA => (3S)-3-Hydroxyadipyl-CoA. 5-Carboxy-2-pentenoyl-CoA + H2O <=> (3S)-3-Hydroxyadipyl-CoA (R06942, EC 4.2.1.17). Catalysed by enoyl-CoA hydratase: ECHIA (109808378).
(3S)-3-Hydroxyadipyl-CoA => 3-Oxoadipyl-CoA. (3S)-3-Hydroxyadipyl-CoA + NAD+ <=> 3-Oxoadipyl-CoA + NADH + H+ (R06941, EC 1.1.1.157). Catalysed by 3-hydroxybutyryl-CoA dehydrogenase: 109812919.
Phenylpyruvate <=> L-Phenylalanine. L-Phenylalanine + 2-Oxoglutarate <=> Phenylpyruvate + L-Glutamate (R00694, EC 2.6.1.1, 2.6.1.5, 2.6.1.9). Catalysed by aspartate aminotransferase, chloroplastic: ASP5 (109815346); tyrosine aminotransferase: 109788742, 109817239; histidinol-phosphate aminotransferase: 109804373; aspartate aminotransferase, cytoplasmic: ASP3 (109800915); aspartate aminotransferase, mitochondrial: ASP1 (109799344), 109814125; bifunctional aspartate aminotransferase and glutamate/aspartate-prephenate aminotransferase: 109800268, AAT (109816378).
Phenylpyruvate => 2-Hydroxyphenylacetate. Phenylpyruvate + Oxygen <=> 2-Hydroxyphenylacetate + CO2 (R01372, EC 1.13.11.27). Catalysed by 4-hydroxyphenylpyruvate dioxygenase: PDS1 (109792026).
Phenylpyruvate <=> 2-Hydroxy-3-phenylpropenoate (R01378, EC 5.3.2.1). Catalysed by phenylpyruvate tautomerase: 109802349, 109802604, 109809139, 109818158.
2-Phenylacetamide => Phenylacetic acid. 2-Phenylacetamide + H2O <=> Phenylacetic acid + Ammonia (R02540, EC 3.5.1.4). Catalysed by amidase: AMI1 (109790093), 109810681.
L-Phenylalanine => trans-Cinnamate. L-Phenylalanine <=> trans-Cinnamate + Ammonia (R00697, EC 4.3.1.24). Catalysed by phenylalanine ammonia-lyase: 109793961, 109796589, 109799986, 109810584, 109814359.
L-Phenylalanine => Phenethylamine. L-Phenylalanine <=> Phenethylamine + CO2 (R00699, EC 4.1.1.28). Catalysed by aromatic-L-amino-acid/L-tryptophan decarboxylase: 109788945, 109792523, AAS (109804590).
Phenethylamine <=> Phenylacetaldehyde. Phenethylamine + Oxygen + H2O <=> Phenylacetaldehyde + Ammonia + Hydrogen peroxide (R02613, EC 1.4.3.21). Catalysed by primary-amine oxidase: 109791767, 109797299, 109797368, 109797957, 109800880, 109805761, 109807288, AO1 (109807660), 109812868, 109813419.

Compounds on the reference map, across all species
Pyruvate; Acetyl-CoA; Succinate; L-Phenylalanine; L-Tyrosine; Acetaldehyde; Succinyl-CoA; Fumarate; Phenylpyruvate; trans-Cinnamate; Benzoyl-CoA; Phenylacetyl-CoA; 2-Hydroxy-2,4-pentadienoate; Phenylacetaldehyde; 4-Hydroxyphenylacetate; 3-(2-Hydroxyphenyl)propanoate; trans-2-Hydroxycinnamate; alpha-Oxo-benzeneacetic acid; 3-Oxoadipyl-CoA; D-Phenylalanine; 2-Phenylacetamide; 2-Hydroxy-3-phenylpropenoate; N-Acetyl-L-phenylalanine; 4-Hydroxy-2-oxopentanoate; 3-(2,3-Dihydroxyphenyl)propanoate; Phenylacetylglutamine; 2-Hydroxy-6-oxonona-2,4-diene-1,9-dioate; Phenethylamine; 3-Hydroxyphenylacetate; Phenylacetylglycine; Phenyllactate; Phenylpropanoate; 2-Hydroxyphenylacetate; Phenylethyl alcohol; 2,6-Dihydroxyphenylacetate; Phenylacetic acid; 3-(3-Hydroxyphenyl)propanoic acid; cis-3-(Carboxy-ethyl)-3,5-cyclo-hexadiene-1,2-diol; trans-3-Hydroxycinnamate; cis-3-(3-Carboxyethenyl)-3,5-cyclohexadiene-1,2-diol; trans-2,3-Dihydroxycinnamate; 2-Hydroxy-6-ketononatrienedioate; 5-Carboxy-2-pentenoyl-CoA; (3S)-3-Hydroxyadipyl-CoA; Phenylglyoxylyl-CoA; 3-Oxo-5,6-dehydrosuberyl-CoA; 3-Oxo-5,6-dehydrosuberyl-CoA semialdehyde; 2-Oxepin-2(3H)-ylideneacetyl-CoA; 2-(1,2-Epoxy-1,2-dihydrophenyl)acetyl-CoA; Polyporic acid; Ascocorynin

Related pathways
Glycolysis / Gluconeogenesis; Citrate cycle (TCA cycle); Tyrosine metabolism; Phenylalanine, tyrosine and tryptophan biosynthesis; Tropane, piperidine and pyridine alkaloid biosynthesis
